CTP biosynthesis via salvage pathway in Caligus rogercresseyi

Class: Pyrimidine metabolism. Proteins placed by automatic annotation (unreviewed entries).

Sub-pathway: CTP from cytidine
Step 1 of 3: uridine/cytidine kinase (EC 2.7.1.48). Genes: UCK (C1BP90)
  cytidine + ATP = CMP + ADP + H(+) [RHEA:24674]
  uridine + ATP = UMP + ADP + H(+) [RHEA:16825]

Not placed at a step:
Other members. Genes: FKW44_000442 (A0A7T8QUV6)
